One subsystem of 1982626.4 (emmamglass/ProbioticsAndWomensHealth), a genome-scale metabolic model of Faecalibacillus intestinalis: 10 reactions and 24 genes.
The model file names no subsystems; reactions are grouped by the subsystem or pathway that their identifiers have in BiGG, VMH, KEGG or MetaCyc, so a group may be only a fragment of its pathway.
The model names genes by KEGG entries, such as dex:HWD60_13890. These are probably homologs, not this organism's own genes.

1. 2,3-Dehydroadipyl-Coa Hydratase, EC 4.2.1.17
   (3S)-3-Hydroxyadipyl-CoA <-> 5-Carboxy-2-pentenoyl-CoA + H2O  (cytosol)
   Genes: dex:HWD60_13890

2. Phenylpropanoate:NAD+ delta2-oxidoreductase, EC 1.3.1.31
   (E)-Cinnamate + NADH + H+ <-> Phenylpropanoate + NAD  (cytosol)
   Genes: paus:NCTC13651_00912 or jde:Jden_1587 or puf:UFO1_3384 or csh:Closa_1489 or cia:BEN51_10715 or lacy:A4V08_01080 or eav:EH197_08595 or twi:Thewi_0323 or nth:Nther_1849

3. Phenylalanine Transaminase, EC 2.6.1.1, 2.6.1.5, 2.6.1.57
   L-Glutamate + Phenylpyruvate <-> 2-Oxoglutarate + L-Phenylalanine  (cytosol)
   Genes: ccoh:SAMEA4530647_1114 or mdv:C5Q96_00430 or erm:EYR00_04535 or ckl:CKL_1451 or erb:A4V01_01510

4. 2-phenylacetamide amidohydrolase, EC 3.5.1.4
   2-Phenylacetamide + H2O + H+ <-> PACT + NH3  (cytosol)
   Genes: lagg:B0E33_10030

5. Phenylacetate-Coa Ligase, EC 6.2.1.30
   ATP + CoA + PACT -> Phenylacetyl-CoA + PPi + AMP + 2 H+  (cytosol)
   Genes: dalk:DSCA_28400 or dwd:DSCW_47150 or dba:Dbac_1405

6. Phenylpyruvate keto-enol-isomerase, EC 5.3.2.1
   Phenylpyruvate <-> enol-Phenylpyruvate  (cytosol)
   Genes: ttm:Tthe_1010

7. Acetaldehyde Dehydrogenase (Acetylating), EC 1.2.1.10
   NAD + CoA + Acetaldehyde <-> NADH + Acetyl-CoA + H+  (cytosol)
   Genes: erm:EYR00_13315

8. 3-Hydroxyadipyl-Coa Dehydrogenase, EC 1.1.1.157, 1.1.1.35
   NAD + (3S)-3-Hydroxyadipyl-CoA <-> 3-Oxoadipyl-CoA + NADH + H+  (cytosol)
   Genes: eel:EUBELI_01653

9. Caffeoyl-CoA O-methyltransferase, EC 2.1.1.104
   Caffeoyl-CoA + S-Adenosyl-L-methionine <-> Feruloyl-CoA + S-Adenosyl-homocysteine + H+  (cytosol)
   Genes: bce:BC4378

10. N-Benzoylglycine amidohydrolase, EC 3.5.1.32
   Hippurate + H2O <-> Glycine + Benzoate  (cytosol)
   Genes: hyr:BSY239_1853

Subsystem: Phenylalanine metabolism